A KEGG organism pathway
Organism: Chlorocebus sabaeus (green monkey) (Eukaryotes > Animals > Mammals > Primates)
The steps and any description are KEGG's general ones. This genome's genes are matched to them by orthology.

Genes:
  OGG1 (103227978): 8-oxoguanine DNA glycosylase [K03660; EC 3.2.2.-, 4.2.99.18]
  NTHL1 (103226630): nth like DNA glycosylase 1 [K10773; EC 3.2.2.-, 4.2.99.18]
  NEIL1 (103245295): nei like DNA glycosylase 1 [K10567; EC 3.2.2.-, 4.2.99.18]
  NEIL2 (103215321): nei like DNA glycosylase 2 [K10568; EC 3.2.2.-, 4.2.99.18]
  NEIL3 (103236567): nei like DNA glycosylase 3 [K10569; EC 3.2.2.-, 4.2.99.18]
  UNG (103239082): uracil DNA glycosylase [K03648; EC 3.2.2.27]
  SMUG1 (103238429): single-strand-selective monofunctional uracil-DNA glycosylase 1 [K10800; EC 3.2.2.-]
  MUTYH (103224913): mutY DNA glycosylase [K03575; EC 3.2.2.31]
  MPG (103225339): N-methylpurine DNA glycosylase [K03652; EC 3.2.2.21]
  MBD4 (103228069): methyl-CpG binding domain 4, DNA glycosylase [K10801; EC 3.2.2.-]
  TDG (103238979): thymine DNA glycosylase [K20813; EC 3.2.2.29]
  103231340: DNA-(apurinic or apyrimidinic site) lyase [K10771; EC 3.1.11.2]
  APEX1 (103231343): DNA-(apurinic or apyrimidinic site) lyase [K10771; EC 3.1.11.2]
  APEX2 (103232031): apurinic/apyrimidinic endodeoxyribonuclease 2 [K10772; EC 3.1.11.2]
  POLB (103215689): DNA polymerase beta [K02330; EC 2.7.7.7, 4.2.99.-]
  POLL (103216413): DNA polymerase lambda [K03512; EC 2.7.7.7, 4.2.99.-]
  103237177: high mobility group protein B1 [K10802]
  XRCC1 (103234789): X-ray repair cross complementing 1 [K10803]
  103242170: proliferating cell nuclear antigen-like [K04802]
  PCNA (103246929): proliferating cell nuclear antigen [K04802]
  103235079: transcription factor Spi-B [K02327; EC 2.7.7.7]
  POLD2 (103226140): DNA polymerase delta 2, accessory subunit [K02328]
  POLD3 (103248038): DNA polymerase delta 3, accessory subunit [K03504]
  POLD4 (103218460): DNA polymerase delta 4, accessory subunit [K03505]
  POLE (103239455): DNA polymerase epsilon, catalytic subunit [K02324; EC 2.7.7.7]
  POLE2 (103228941): DNA polymerase epsilon 2, accessory subunit [K02325; EC 2.7.7.7]
  POLE3 (103218985): DNA polymerase epsilon 3, accessory subunit [K02326; EC 2.7.7.7]
  POLE4 (103220011): DNA polymerase epsilon 4, accessory subunit [K03506; EC 2.7.7.7]
  LIG1 (103234960): DNA ligase 1 [K10747; EC 6.5.1.1, 6.5.1.6, 6.5.1.7]
  LIG3 (103242720): DNA ligase 3 [K10776; EC 6.5.1.1]
  PARP1 (103229992): poly(ADP-ribose) polymerase 1 [K24070; EC 2.4.2.30]
  PARP4 (103249024): poly(ADP-ribose) polymerase family member 4 [K10798; EC 2.4.2.-]
  PARP2 (103231336): poly(ADP-ribose) polymerase 2 [K10798, K28005; EC 2.4.2.-, 2.4.2.30]
  PARP3 (103227705): poly(ADP-ribose) polymerase family member 3 [K10798; EC 2.4.2.-]
  FEN1 (103234213): flap structure-specific endonuclease 1 [K04799; EC 3.1.-.-]

This pathway is Base excision repair - Chlorocebus sabaeus (green monkey).
KEGG pathway csab03410
Class: Genetic Information Processing > Replication and repair
